Organism: Cajanus cajan

Inferred computationally, by protein orthology, from the curated rice pathway; names of forms and residue numbers follow that pathway's proteins.

Steps:

1. ent-isokaurene biosynthesis
Inputs: ent-copalyl diphosphate
Outputs: diphosphate + ent-isokaurene
Compartment: plastid stroma
Catalyst: C.cajan_32016, ent-isokaurene synthase activity
Where:
  ent-copalyl diphosphate = 5beta,9alpha,10alpha-labda-8(20),13-dien-15-yl diphosphate

Participating genes (1): C.cajan_32016

Name of the pathway: Oryzalide A biosynthesis
Plant Reactome R-CCA-9610720; GO: diterpene phytoalexin biosynthetic process (GO:0051502)

Parent pathway: Secondary metabolism